# Skermania pinensis DSM 43998

Carbohydrate-active enzymes of this genome, by CAZy family (locus or protein name [GenBank protein]).
Taxonomy ID: 39122
Lineage: cellular organisms; Bacteria; Bacillati; Actinomycetota; Actinomycetes; Mycobacteriales; Gordoniaceae; Skermania
Glycoside Hydrolases (GH) in 29 proteins; GlycosylTransferases (GT) in 51 proteins; Carbohydrate Esterases (CE) in 7 proteins; Carbohydrate-Binding Modules (CBM) in 6 proteins

GH2
  KV203_00335 [QXQ13961.1]
GH3
  KV203_18775 [QXQ13796.1]
GH13
  KV203_07220 (TreY) [QXQ15127.1]
  KV203_05135 [QXQ14771.1]
  KV203_05780 [QXQ15698.1]
GH15
  KV203_17675 (OtsB) [QXQ13612.1]
  KV203_06070 [QXQ14937.1]
GH23
  KV203_09040 [QXQ15798.1]
GH25
  KV203_19115 [QXQ13853.1]
GH27
  KV203_11290 [QXQ12556.1]
GH38
  KV203_14910 [QXQ13161.1]
GH39
  KV203_07835 [QXQ15225.1]
GH57
  KV203_12600 [QXQ12771.1]
GH63
  KV203_19120 [QXQ13854.1]
GH76
  KV203_17970 [QXQ13664.1]
GH134
  KV203_05810 [QXQ14896.1]
GH178
  KV203_10845 [QXQ12482.1]
GH184
  KV203_14215 [QXQ13050.1]
  KV203_05505 [QXQ14838.1]
GHnc
  KV203_16335 [QXQ13397.1]
  KV203_14320 [QXQ15933.1]
  KV203_14610 [QXQ13113.1]
  KV203_14730 [QXQ13133.1]
  KV203_14990 [QXQ13176.1]
  KV203_14725 [QXQ13132.1]
  KV203_11630 [QXQ12614.1]
GT1
  KV203_14160 [QXQ13040.1]
  KV203_11540 [QXQ12596.1]
  KV203_08040 [QXQ15256.1]
GT2
  KV203_06935 [QXQ15732.1]
  KV203_07785 [QXQ15215.1]
  KV203_16985 [QXQ16016.1]
  KV203_01035 [QXQ14079.1]
  KV203_02125 [QXQ14254.1]
  KV203_07790 [QXQ15216.1]
  KV203_13185 [QXQ12869.1]
  KV203_09465 [QXQ15814.1]
  KV203_13810 [QXQ12981.1]
  KV203_01075 [QXQ14087.1]
  KV203_15585 [QXQ15969.1]
  KV203_05850 [QXQ14903.1]
  KV203_13190 [QXQ12870.1]
  KV203_00875 [QXQ15584.1]
  KV203_01045 [QXQ14081.1]
  KV203_14395 [QXQ13075.1]
  KV203_02215 (MftF) [QXQ14270.1]
  KV203_03685 (MftF) [QXQ14520.1]
GT4
  KV203_13835 [QXQ12986.1]
  KV203_07805 [QXQ15219.1]
  KV203_12605 [QXQ12772.1]
  KV203_01425 [QXQ14138.1]
  KV203_06825 [QXQ15060.1]
  KV203_08915 [QXQ15407.1]
  KV203_01430 [QXQ14139.1]
  KV203_14405 [QXQ13077.1]
  KV203_18635 [QXQ13773.1]
  KV203_02815 (MshA) [QXQ14371.1]
  KV203_10835 [QXQ12480.1]
  KV203_07780 [QXQ15214.1]
  KV203_18045 (GlgA) [QXQ13676.1]
GT20
  KV203_17050 [QXQ13506.1]
GT28
  KV203_07045 (MurG) [QXQ15097.1]
GT35
  KV203_09900 [QXQ12317.1]
  KV203_05145 (GlgP) [QXQ14773.1]
GT39
  KV203_15065 [QXQ15953.1]
GT51
  KV203_18860 [QXQ13808.1]
  KV203_18830 [QXQ13803.1]
  KV203_01720 [QXQ15611.1]
GT53
  KV203_00960 [QXQ14067.1]
  KV203_00965 [QXQ15588.1]
GT81
  KV203_14785 [QXQ13141.1]
GT83
  KV203_01050 (fragment) [QXQ14082.1]
GT85
  KV203_00975 [QXQ14069.1]
GT87
  KV203_14980 [QXQ13174.1]
  KV203_06885 [QXQ15072.1]
GT89
  KV203_00890 [QXQ15585.1]
GT119
  KV203_00255 [QXQ13950.1]
CE1
  KV203_00895 [QXQ14056.1]
  KV203_00900 [QXQ14057.1]
CE5
  KV203_09935 [QXQ12324.1]
CE9
  KV203_19325 [QXQ16081.1]
CE14
  KV203_14940 (MshB) [QXQ15952.1]
  KV203_10055 [QXQ12346.1]
  KV203_14050 (McA) (fragment) [QXQ13019.1]
CBM48+GH13
  KV203_07225 (GlgX) [QXQ15128.1]
  KV203_07190 (TreZ) [QXQ15122.1]
  KV203_05130 (GlgB) [QXQ14770.1]
CBM50
  KV203_15200 [QXQ13212.1]
CBM50+CBM50
  KV203_07635 [QXQ15195.1]
CBM51
  KV203_10470 (fragment) [QXQ12420.1]